AMP biosynthesis via salvage pathway in Halomonas halmophila

Class: Purine metabolism. Proteins placed by automatic annotation (unreviewed entries).

Sub-pathway: AMP from ADP
Step 1 of 1: adenylate kinase (EC 2.7.4.3). Genes: adk (HHA01_02250, A0A4Y4F281)
  AMP + ATP = 2 ADP [RHEA:12973]

Sub-pathway: AMP from adenine
Step 1 of 1: adenine phosphoribosyltransferase (EC 2.4.2.7). Genes: apt (HHA01_09150, A0A4Y4F4D8)
  AMP + diphosphate = 5-phospho-alpha-D-ribose 1-diphosphate + adenine [RHEA:16609]
